L-cysteine biosynthesis in Sulfurimonas gotlandica GD1

Class: Amino-acid biosynthesis. Proteins placed by automatic annotation (unreviewed entries).

Sub-pathway: L-cysteine from L-serine
Step 2 of 2: cysteine synthase (EC 2.5.1.47). Genes: cysK (SMGD1_0789, B6BMA6), cysK2 (SMGD1_2499, B6BNF2)
  O-acetyl-L-serine + hydrogen sulfide = L-cysteine + acetate [RHEA:14829]
